# Terpenoid backbone biosynthesis - Streptomyces endophytica
KEGG pathway seng00900
Organism: Streptomyces endophytica (Prokaryotes > Bacteria > Actinomycetota > Streptomyces)
Projected from a reference pathway through KEGG orthologs, so not all of it need apply to this organism.
Class: Metabolism > Metabolism of terpenoids and polyketides

Terpenoids, also known as isoprenoids, are a large class of natural products consisting of isoprene (C5) units. There are two biosynthetic pathways, the mevalonate pathway and the non-mevalonate pathway or the MEP/DOXP pathway, for the terpenoid building blocks: isopentenyl diphosphate (IPP) and dimethylallyl diphosphate (DMAPP). The action of prenyltransferases then generates higher-order building blocks: geranyl diphosphate (GPP), farsenyl diphosphate (FPP), and geranylgeranyl diphosphate (GGPP), which are the precursors of monoterpenoids (C10), sesquiterpenoids (C15), and diterpenoids (C20), respectively. Condensation of these building blocks gives rise to the precursors of sterols (C30) and carotenoids (C40). The MEP/DOXP pathway is absent in higher animals and fungi, but in green plants the MEP/DOXP and mevalonate pathways co-exist in separate cellular compartments. The MEP/DOXP pathway, operating in the plastids, is responsible for the formation of essential oil monoterpenes and linalyl acetate, some sesquiterpenes, diterpenes, and carotenoids and phytol. The mevalonate pathway, operating in the cytosol, gives rise to triterpenes, sterols, and most sesquiterpenes.

C10-C20 isoprenoid biosynthesis, bacteria (module M00364, complete in this genome)
Step 1: Dimethylallyl diphosphate + Isopentenyl diphosphate => Geranyl diphosphate. Dimethylallyl diphosphate + Isopentenyl diphosphate <=> Diphosphate + Geranyl diphosphate (R01658, EC 2.5.1.1). Catalysed by geranylgeranyl diphosphate synthase, type I: OJ254_27405.
Step 2: Geranyl diphosphate + Isopentenyl diphosphate => trans,trans-Farnesyl diphosphate. Geranyl diphosphate + Isopentenyl diphosphate <=> Diphosphate + trans,trans-Farnesyl diphosphate (R02003, EC 2.5.1.10). Catalysed by geranylgeranyl diphosphate synthase, type I: OJ254_27405.
Step 3: trans,trans-Farnesyl diphosphate + Isopentenyl diphosphate => Geranylgeranyl diphosphate. trans,trans-Farnesyl diphosphate + Isopentenyl diphosphate <=> Diphosphate + Geranylgeranyl diphosphate (R02061, EC 2.5.1.29). Catalysed by geranylgeranyl diphosphate synthase, type I: OJ254_27405.

C5 isoprenoid biosynthesis, non-mevalonate pathway (module M00096, partly present)
Step 1: D-Glyceraldehyde 3-phosphate + Pyruvate <=> 1-Deoxy-D-xylulose 5-phosphate. Pyruvate + D-Glyceraldehyde 3-phosphate <=> 1-Deoxy-D-xylulose 5-phosphate + CO2 (R05636, EC 2.2.1.7). Catalysed by 1-deoxy-D-xylulose-5-phosphate synthase: dxs (OJ254_27385), dxs (OJ254_30080).
Step 2: 1-Deoxy-D-xylulose 5-phosphate => 2-C-Methyl-D-erythritol 4-phosphate. Reaction R05688. No gene is listed for this step.
Step 3: 2-C-Methyl-D-erythritol 4-phosphate => 4-(Cytidine 5'-diphospho)-2-C-methyl-D-erythritol. Reaction R05633. No gene is listed for this step.
Step 4: 4-(Cytidine 5'-diphospho)-2-C-methyl-D-erythritol => 2-Phospho-4-(cytidine 5'-diphospho)-2-C-methyl-D-erythritol. 4-(Cytidine 5'-diphospho)-2-C-methyl-D-erythritol + ATP <=> 2-Phospho-4-(cytidine 5'-diphospho)-2-C-methyl-D-erythritol + ADP (R05634, EC 2.7.1.148). Catalysed by 4-diphosphocytidyl-2-C-methyl-D-erythritol kinase: OJ254_12550.
Step 5: 2-Phospho-4-(cytidine 5'-diphospho)-2-C-methyl-D-erythritol => 2-C-Methyl-D-erythritol 2,4-cyclodiphosphate. 2-Phospho-4-(cytidine 5'-diphospho)-2-C-methyl-D-erythritol <=> 2-C-Methyl-D-erythritol 2,4-cyclodiphosphate + CMP (R05637, EC 4.6.1.12). Catalysed by 2-C-methyl-D-erythritol 2,4-cyclodiphosphate synthase: ispF (OJ254_06110).
Step 6: 2-C-Methyl-D-erythritol 2,4-cyclodiphosphate => 1-Hydroxy-2-methyl-2-butenyl 4-diphosphate. 2-C-Methyl-D-erythritol 2,4-cyclodiphosphate + 2 Reduced ferredoxin <=> 1-Hydroxy-2-methyl-2-butenyl 4-diphosphate + H2O + 2 Oxidized ferredoxin (R08689, EC 1.17.7.1). Catalysed by (E)-4-hydroxy-3-methylbut-2-enyl-diphosphate synthase: ispG (OJ254_00950). Alternatively: 1-Hydroxy-2-methyl-2-butenyl 4-diphosphate + H2O + Oxidized flavodoxin <=> 2-C-Methyl-D-erythritol 2,4-cyclodiphosphate + Reduced flavodoxin (R10859, EC 1.17.7.3). Catalysed by (E)-4-hydroxy-3-methylbut-2-enyl-diphosphate synthase: ispG.
Step 7: 1-Hydroxy-2-methyl-2-butenyl 4-diphosphate => Isopentenyl diphosphate. Reaction R05884. No gene is listed for this step.
Step 8: Isopentenyl diphosphate <=> Dimethylallyl diphosphate (R01123, EC 5.3.3.2). Catalysed by isopentenyl-diphosphate Delta-isomerase: idi (OJ254_27460).

Further reactions
Acetyl-CoA <=> Acetoacetyl-CoA. 2 Acetyl-CoA <=> CoA + Acetoacetyl-CoA (R00238, EC 2.3.1.9). Catalysed by acetyl-CoA C-acetyltransferase: OJ254_02650, OJ254_12925, OJ254_22310, OJ254_27570.
trans-Anhydromevalonate 5-phosphate => Isopentenyl phosphate. trans-Anhydromevalonate 5-phosphate <=> Isopentenyl phosphate + CO2 (R12895, EC 4.1.1.126). Catalysed by flavin prenyltransferase: OJ254_10705.
Geranyl diphosphate + Isopentenyl diphosphate => 2-cis,6-trans-Farnesyl diphosphate. Geranyl diphosphate + Isopentenyl diphosphate <=> 2-cis,6-trans-Farnesyl diphosphate + Diphosphate (R08528, EC 2.5.1.68). Catalysed by short-chain Z-isoprenyl diphosphate synthase: OJ254_04195.
trans,trans-Farnesyl diphosphate => di-trans,poly-cis-Undecaprenyl diphosphate. trans,trans-Farnesyl diphosphate + 8 Isopentenyl diphosphate <=> di-trans,poly-cis-Undecaprenyl diphosphate + 8 Diphosphate (R06447, EC 2.5.1.31). Catalysed by undecaprenyl diphosphate synthase: OJ254_15485.

Modules complete in this genome
C10-C20 isoprenoid biosynthesis, bacteria (M00364)
C10-C20 isoprenoid biosynthesis, archaea (M00365)
